Protein modification > glycosylation > N-linked glycosylation > dolichol-phosphate-linked oligosaccharide precursor assembly > flippase (RFT1)
Schrenkiella parvula, MapMan bin assignment (PLAZA 5.0)

Identifier: 18.1.1.4.12
Parent bin: Protein modification > glycosylation > N-linked glycosylation > dolichol-phosphate-linked oligosaccharide precursor assembly

Genes assigned to this bin (1):
- Sp6g35240
